# Peroxisome - Pseudocoprococcus catus
KEGG pathway cct04146
Organism: Pseudocoprococcus catus (Prokaryotes > Bacteria > Clostridia > Pseudocoprococcus)
Projected from a reference pathway through KEGG orthologs, so not all of it need apply to this organism.
Class: Cellular Processes > Transport and catabolism

Genes:
CC1_25170: NTP pyrophosphohydrolases containing a Zn-finger, probably nucleic-acid-binding [K03426; EC 3.6.1.22]
CC1_34480: NTP pyrophosphohydrolases containing a Zn-finger, probably nucleic-acid-binding [K03426; EC 3.6.1.22]
CC1_11250: isocitrate dehydrogenase, NADP-dependent, eukaryotic type [K00031; EC 1.1.1.42]
